CTP biosynthesis via salvage pathway in Drechslerella stenobrocha 248

Class: Pyrimidine metabolism. Proteins placed by automatic annotation (unreviewed entries).

Sub-pathway: CTP from cytidine
Step 1 of 3: uridine/cytidine kinase (EC 2.7.1.48). Genes: DRE_01849 (W7I976)
  cytidine + ATP = CMP + ADP + H(+) [RHEA:24674]
  uridine + ATP = UMP + ADP + H(+) [RHEA:16825]
